ecModel (Yeast-Species-GEMs, ec_Eremothecium_sinecaudum_GEM): Reactions with no subsystem (part 14 of 15)
Organism: Eremothecium sinecaudum
2982 reactions and 502 genes.

- triglyceride (1-18:1, 2-16:1, 3-18:0) [lipid particle] → triglyceride (1-18:1, 2-16:1, 3-18:0) [endoplasmic reticulum membrane]. TAG (1-18:1, 2-16:1, 3-18:0) transport, ER membrane-lipid particle (reversible), no gene assigned.
- triglyceride (1-18:1, 2-16:1, 3-18:1) [endoplasmic reticulum membrane] → triglyceride (1-18:1, 2-16:1, 3-18:1) [lipid particle]. TAG (1-18:1, 2-16:1, 3-18:1) transport, ER membrane-lipid particle, no gene assigned.
- triglyceride (1-18:1, 2-16:1, 3-18:1) [lipid particle] → triglyceride (1-18:1, 2-16:1, 3-18:1) [endoplasmic reticulum membrane]. TAG (1-18:1, 2-16:1, 3-18:1) transport, ER membrane-lipid particle (reversible), no gene assigned.
- triglyceride (1-16:0, 2-18:1, 3-16:0) [endoplasmic reticulum membrane] → triglyceride (1-16:0, 2-18:1, 3-16:0) [lipid particle]. TAG (1-16:0, 2-18:1, 3-16:0) transport, ER membrane-lipid particle, no gene assigned.
- triglyceride (1-16:0, 2-18:1, 3-16:0) [lipid particle] → triglyceride (1-16:0, 2-18:1, 3-16:0) [endoplasmic reticulum membrane]. TAG (1-16:0, 2-18:1, 3-16:0) transport, ER membrane-lipid particle (reversible), no gene assigned.
- triglyceride (1-16:0, 2-18:1, 3-16:1) [endoplasmic reticulum membrane] → triglyceride (1-16:0, 2-18:1, 3-16:1) [lipid particle]. TAG (1-16:0, 2-18:1, 3-16:1) transport, ER membrane-lipid particle, no gene assigned.
- triglyceride (1-16:0, 2-18:1, 3-16:1) [lipid particle] → triglyceride (1-16:0, 2-18:1, 3-16:1) [endoplasmic reticulum membrane]. TAG (1-16:0, 2-18:1, 3-16:1) transport, ER membrane-lipid particle (reversible), no gene assigned.
- triglyceride (1-16:0, 2-18:1, 3-18:0) [endoplasmic reticulum membrane] → triglyceride (1-16:0, 2-18:1, 3-18:0) [lipid particle]. TAG (1-16:0, 2-18:1, 3-18:0) transport, ER membrane-lipid particle, no gene assigned.
- triglyceride (1-16:0, 2-18:1, 3-18:0) [lipid particle] → triglyceride (1-16:0, 2-18:1, 3-18:0) [endoplasmic reticulum membrane]. TAG (1-16:0, 2-18:1, 3-18:0) transport, ER membrane-lipid particle (reversible), no gene assigned.
- triglyceride (1-16:0, 2-18:1, 3-18:1) [endoplasmic reticulum membrane] → triglyceride (1-16:0, 2-18:1, 3-18:1) [lipid particle]. TAG (1-16:0, 2-18:1, 3-18:1) transport, ER membrane-lipid particle, no gene assigned.
- triglyceride (1-16:0, 2-18:1, 3-18:1) [lipid particle] → triglyceride (1-16:0, 2-18:1, 3-18:1) [endoplasmic reticulum membrane]. TAG (1-16:0, 2-18:1, 3-18:1) transport, ER membrane-lipid particle (reversible), no gene assigned.
- triglyceride (1-16:1, 2-18:1, 3-16:0) [endoplasmic reticulum membrane] → triglyceride (1-16:1, 2-18:1, 3-16:0) [lipid particle]. TAG (1-16:1, 2-18:1, 3-16:0) transport, ER membrane-lipid particle, no gene assigned.
- triglyceride (1-16:1, 2-18:1, 3-16:0) [lipid particle] → triglyceride (1-16:1, 2-18:1, 3-16:0) [endoplasmic reticulum membrane]. TAG (1-16:1, 2-18:1, 3-16:0) transport, ER membrane-lipid particle (reversible), no gene assigned.
- triglyceride (1-16:1, 2-18:1, 3-16:1) [endoplasmic reticulum membrane] → triglyceride (1-16:1, 2-18:1, 3-16:1) [lipid particle]. TAG (1-16:1, 2-18:1, 3-16:1) transport, ER membrane-lipid particle, no gene assigned.
- triglyceride (1-16:1, 2-18:1, 3-16:1) [lipid particle] → triglyceride (1-16:1, 2-18:1, 3-16:1) [endoplasmic reticulum membrane]. TAG (1-16:1, 2-18:1, 3-16:1) transport, ER membrane-lipid particle (reversible), no gene assigned.
- triglyceride (1-16:1, 2-18:1, 3-18:0) [endoplasmic reticulum membrane] → triglyceride (1-16:1, 2-18:1, 3-18:0) [lipid particle]. TAG (1-16:1, 2-18:1, 3-18:0) transport, ER membrane-lipid particle, no gene assigned.
- triglyceride (1-16:1, 2-18:1, 3-18:0) [lipid particle] → triglyceride (1-16:1, 2-18:1, 3-18:0) [endoplasmic reticulum membrane]. TAG (1-16:1, 2-18:1, 3-18:0) transport, ER membrane-lipid particle (reversible), no gene assigned.
- triglyceride (1-16:1, 2-18:1, 3-18:1) [endoplasmic reticulum membrane] → triglyceride (1-16:1, 2-18:1, 3-18:1) [lipid particle]. TAG (1-16:1, 2-18:1, 3-18:1) transport, ER membrane-lipid particle, no gene assigned.
- triglyceride (1-16:1, 2-18:1, 3-18:1) [lipid particle] → triglyceride (1-16:1, 2-18:1, 3-18:1) [endoplasmic reticulum membrane]. TAG (1-16:1, 2-18:1, 3-18:1) transport, ER membrane-lipid particle (reversible), no gene assigned.
- triglyceride (1-18:0, 2-18:1, 3-16:0) [endoplasmic reticulum membrane] → triglyceride (1-18:0, 2-18:1, 3-16:0) [lipid particle]. TAG (1-18:0, 2-18:1, 3-16:0) transport, ER membrane-lipid particle, no gene assigned.
- triglyceride (1-18:0, 2-18:1, 3-16:0) [lipid particle] → triglyceride (1-18:0, 2-18:1, 3-16:0) [endoplasmic reticulum membrane]. TAG (1-18:0, 2-18:1, 3-16:0) transport, ER membrane-lipid particle (reversible), no gene assigned.
- triglyceride (1-18:0, 2-18:1, 3-16:1) [endoplasmic reticulum membrane] → triglyceride (1-18:0, 2-18:1, 3-16:1) [lipid particle]. TAG (1-18:0, 2-18:1, 3-16:1) transport, ER membrane-lipid particle, no gene assigned.
- triglyceride (1-18:0, 2-18:1, 3-16:1) [lipid particle] → triglyceride (1-18:0, 2-18:1, 3-16:1) [endoplasmic reticulum membrane]. TAG (1-18:0, 2-18:1, 3-16:1) transport, ER membrane-lipid particle (reversible), no gene assigned.
- triglyceride (1-18:0, 2-18:1, 3-18:0) [endoplasmic reticulum membrane] → triglyceride (1-18:0, 2-18:1, 3-18:0) [lipid particle]. TAG (1-18:0, 2-18:1, 3-18:0) transport, ER membrane-lipid particle, no gene assigned.
- triglyceride (1-18:0, 2-18:1, 3-18:0) [lipid particle] → triglyceride (1-18:0, 2-18:1, 3-18:0) [endoplasmic reticulum membrane]. TAG (1-18:0, 2-18:1, 3-18:0) transport, ER membrane-lipid particle (reversible), no gene assigned.
- triglyceride (1-18:0, 2-18:1, 3-18:1) [endoplasmic reticulum membrane] → triglyceride (1-18:0, 2-18:1, 3-18:1) [lipid particle]. TAG (1-18:0, 2-18:1, 3-18:1) transport, ER membrane-lipid particle, no gene assigned.
- triglyceride (1-18:0, 2-18:1, 3-18:1) [lipid particle] → triglyceride (1-18:0, 2-18:1, 3-18:1) [endoplasmic reticulum membrane]. TAG (1-18:0, 2-18:1, 3-18:1) transport, ER membrane-lipid particle (reversible), no gene assigned.
- triglyceride (1-18:1, 2-18:1, 3-16:0) [endoplasmic reticulum membrane] → triglyceride (1-18:1, 2-18:1, 3-16:0) [lipid particle]. TAG (1-18:1, 2-18:1, 3-16:0) transport, ER membrane-lipid particle, no gene assigned.
- triglyceride (1-18:1, 2-18:1, 3-16:0) [lipid particle] → triglyceride (1-18:1, 2-18:1, 3-16:0) [endoplasmic reticulum membrane]. TAG (1-18:1, 2-18:1, 3-16:0) transport, ER membrane-lipid particle (reversible), no gene assigned.
- triglyceride (1-18:1, 2-18:1, 3-16:1) [endoplasmic reticulum membrane] → triglyceride (1-18:1, 2-18:1, 3-16:1) [lipid particle]. TAG (1-18:1, 2-18:1, 3-16:1) transport, ER membrane-lipid particle, no gene assigned.
- triglyceride (1-18:1, 2-18:1, 3-16:1) [lipid particle] → triglyceride (1-18:1, 2-18:1, 3-16:1) [endoplasmic reticulum membrane]. TAG (1-18:1, 2-18:1, 3-16:1) transport, ER membrane-lipid particle (reversible), no gene assigned.
- triglyceride (1-18:1, 2-18:1, 3-18:0) [endoplasmic reticulum membrane] → triglyceride (1-18:1, 2-18:1, 3-18:0) [lipid particle]. TAG (1-18:1, 2-18:1, 3-18:0) transport, ER membrane-lipid particle, no gene assigned.
- triglyceride (1-18:1, 2-18:1, 3-18:0) [lipid particle] → triglyceride (1-18:1, 2-18:1, 3-18:0) [endoplasmic reticulum membrane]. TAG (1-18:1, 2-18:1, 3-18:0) transport, ER membrane-lipid particle (reversible), no gene assigned.
- triglyceride (1-18:1, 2-18:1, 3-18:1) [endoplasmic reticulum membrane] → triglyceride (1-18:1, 2-18:1, 3-18:1) [lipid particle]. TAG (1-18:1, 2-18:1, 3-18:1) transport, ER membrane-lipid particle, no gene assigned.
- triglyceride (1-18:1, 2-18:1, 3-18:1) [lipid particle] → triglyceride (1-18:1, 2-18:1, 3-18:1) [endoplasmic reticulum membrane]. TAG (1-18:1, 2-18:1, 3-18:1) transport, ER membrane-lipid particle (reversible), no gene assigned.
- ergosteryl palmitoleate [endoplasmic reticulum membrane] → ergosteryl palmitoleate [lipid particle]. ergosteryl palmitoleate transport, ER membrane-lipid particle, no gene assigned.
- ergosteryl palmitoleate [lipid particle] → ergosteryl palmitoleate [endoplasmic reticulum membrane]. ergosteryl palmitoleate transport, ER membrane-lipid particle (reversible), no gene assigned.
- ergosteryl oleate [endoplasmic reticulum membrane] → ergosteryl oleate [lipid particle]. ergosteryl oleate transport, ER membrane-lipid particle, no gene assigned.
- ergosteryl oleate [lipid particle] → ergosteryl oleate [endoplasmic reticulum membrane]. ergosteryl oleate transport, ER membrane-lipid particle (reversible), no gene assigned.
- episteryl palmitoleate [endoplasmic reticulum membrane] → episteryl palmitoleate [lipid particle]. episteryl palmitoleate transport, ER membrane-lipid particle, no gene assigned.
- episteryl palmitoleate [lipid particle] → episteryl palmitoleate [endoplasmic reticulum membrane]. episteryl palmitoleate transport, ER membrane-lipid particle (reversible), no gene assigned.
- episteryl oleate [endoplasmic reticulum membrane] → episteryl oleate [lipid particle]. episteryl oleate transport, ER membrane-lipid particle, no gene assigned.
- episteryl oleate [lipid particle] → episteryl oleate [endoplasmic reticulum membrane]. episteryl oleate transport, ER membrane-lipid particle (reversible), no gene assigned.
- fecosteryl palmitoleate [endoplasmic reticulum membrane] → fecosteryl palmitoleate [lipid particle]. fecosteryl palmitoleate transport, ER membrane-lipid particle, no gene assigned.
- fecosteryl palmitoleate [lipid particle] → fecosteryl palmitoleate [endoplasmic reticulum membrane]. fecosteryl palmitoleate transport, ER membrane-lipid particle (reversible), no gene assigned.
- fecosteryl oleate [endoplasmic reticulum membrane] → fecosteryl oleate [lipid particle]. fecosteryl oleate transport, ER membrane-lipid particle, no gene assigned.
- fecosteryl oleate [lipid particle] → fecosteryl oleate [endoplasmic reticulum membrane]. fecosteryl oleate transport, ER membrane-lipid particle (reversible), no gene assigned.
- lanosteryl palmitoleate [endoplasmic reticulum membrane] → lanosteryl palmitoleate [lipid particle]. lanosteryl palmitoleate transport, ER membrane-lipid particle, no gene assigned.
- lanosteryl palmitoleate [lipid particle] → lanosteryl palmitoleate [endoplasmic reticulum membrane]. lanosteryl palmitoleate transport, ER membrane-lipid particle (reversible), no gene assigned.
- lanosteryl oleate [endoplasmic reticulum membrane] → lanosteryl oleate [lipid particle]. lanosteryl oleate transport, ER membrane-lipid particle, no gene assigned.
- lanosteryl oleate [lipid particle] → lanosteryl oleate [endoplasmic reticulum membrane]. lanosteryl oleate transport, ER membrane-lipid particle (reversible), no gene assigned.
- zymosteryl palmitoleate [endoplasmic reticulum membrane] → zymosteryl palmitoleate [lipid particle]. zymosteryl palmitoleate transport, ER membrane-lipid particle, no gene assigned.
- zymosteryl palmitoleate [lipid particle] → zymosteryl palmitoleate [endoplasmic reticulum membrane]. zymosteryl palmitoleate transport, ER membrane-lipid particle (reversible), no gene assigned.
- zymosteryl palmitoleate [endoplasmic reticulum membrane] → zymosteryl palmitoleate [cell envelope]. zymosteryl palmitoleate transport, ER membrane-cell envelope, no gene assigned.
- zymosteryl palmitoleate [cell envelope] → zymosteryl palmitoleate [endoplasmic reticulum membrane]. zymosteryl palmitoleate transport, ER membrane-cell envelope (reversible), no gene assigned.
- zymosteryl oleate [endoplasmic reticulum membrane] → zymosteryl oleate [lipid particle]. zymosteryl oleate transport, ER membrane-lipid particle, no gene assigned.
- zymosteryl oleate [lipid particle] → zymosteryl oleate [endoplasmic reticulum membrane]. zymosteryl oleate transport, ER membrane-lipid particle (reversible), no gene assigned.
- zymosteryl oleate [endoplasmic reticulum membrane] → zymosteryl oleate [cell envelope]. zymosteryl oleate transport, ER membrane-cell envelope, no gene assigned.
- zymosteryl oleate [cell envelope] → zymosteryl oleate [endoplasmic reticulum membrane]. zymosteryl oleate transport, ER membrane-cell envelope (reversible), no gene assigned.
- phosphatidylethanolamine (1-16:0, 2-16:1) [endoplasmic reticulum membrane] → phosphatidylethanolamine (1-16:0, 2-16:1) [lipid particle]. phosphatidylethanolamine (1-16:0, 2-16:1) transport, ER membrane-lipid particle, no gene assigned.
- phosphatidylethanolamine (1-16:0, 2-16:1) [lipid particle] → phosphatidylethanolamine (1-16:0, 2-16:1) [endoplasmic reticulum membrane]. phosphatidylethanolamine (1-16:0, 2-16:1) transport, ER membrane-lipid particle (reversible), no gene assigned.
- phosphatidylethanolamine (1-16:0, 2-16:1) [endoplasmic reticulum membrane] → phosphatidylethanolamine (1-16:0, 2-16:1) [cell envelope]. phosphatidylethanolamine (1-16:0, 2-16:1) transport, ER membrane-cell envelope, encoded by DRS2 [YAL026C].
- phosphatidylethanolamine (1-16:0, 2-16:1) [cell envelope] → phosphatidylethanolamine (1-16:0, 2-16:1) [endoplasmic reticulum membrane]. phosphatidylethanolamine (1-16:0, 2-16:1) transport, ER membrane-cell envelope (reversible), encoded by DRS2 [YAL026C].
- phosphatidylethanolamine (1-16:0, 2-16:1) [endoplasmic reticulum membrane] → phosphatidylethanolamine (1-16:0, 2-16:1) [mitochondrial membrane]. phosphatidylethanolamine (1-16:0, 2-16:1) transport, mitochondrial membrane-ER membrane (reversible), no gene assigned.
- phosphatidylethanolamine (1-16:0, 2-16:1) [mitochondrial membrane] → phosphatidylethanolamine (1-16:0, 2-16:1) [endoplasmic reticulum membrane]. phosphatidylethanolamine (1-16:0, 2-16:1) transport, mitochondrial membrane-ER membrane, no gene assigned.
- phosphatidylethanolamine (1-16:0, 2-16:1) [endoplasmic reticulum membrane] → phosphatidylethanolamine (1-16:0, 2-16:1) [Golgi membrane]. phosphatidylethanolamine (1-16:0, 2-16:1) transport, Golgi membrane-ER membrane (reversible), encoded by DRS2 [YAL026C].
- phosphatidylethanolamine (1-16:0, 2-16:1) [Golgi membrane] → phosphatidylethanolamine (1-16:0, 2-16:1) [endoplasmic reticulum membrane]. phosphatidylethanolamine (1-16:0, 2-16:1) transport, Golgi membrane-ER membrane, encoded by DRS2 [YAL026C].
- phosphatidylethanolamine (1-16:0, 2-16:1) [endoplasmic reticulum membrane] → phosphatidylethanolamine (1-16:0, 2-16:1) [vacuolar membrane]. phosphatidylethanolamine (1-16:0, 2-16:1) transport, vacuolar membrane-ER membrane (reversible), no gene assigned.
- phosphatidylethanolamine (1-16:0, 2-16:1) [vacuolar membrane] → phosphatidylethanolamine (1-16:0, 2-16:1) [endoplasmic reticulum membrane]. phosphatidylethanolamine (1-16:0, 2-16:1) transport, vacuolar membrane-ER membrane, no gene assigned.
- phosphatidylethanolamine (1-16:1, 2-16:1) [endoplasmic reticulum membrane] → phosphatidylethanolamine (1-16:1, 2-16:1) [lipid particle]. phosphatidylethanolamine (1-16:1, 2-16:1) transport, ER membrane-lipid particle, no gene assigned.
- phosphatidylethanolamine (1-16:1, 2-16:1) [lipid particle] → phosphatidylethanolamine (1-16:1, 2-16:1) [endoplasmic reticulum membrane]. phosphatidylethanolamine (1-16:1, 2-16:1) transport, ER membrane-lipid particle (reversible), no gene assigned.
- phosphatidylethanolamine (1-16:1, 2-16:1) [endoplasmic reticulum membrane] → phosphatidylethanolamine (1-16:1, 2-16:1) [cell envelope]. phosphatidylethanolamine (1-16:1, 2-16:1) transport, ER membrane-cell envelope, encoded by DRS2 [YAL026C].
- phosphatidylethanolamine (1-16:1, 2-16:1) [cell envelope] → phosphatidylethanolamine (1-16:1, 2-16:1) [endoplasmic reticulum membrane]. phosphatidylethanolamine (1-16:1, 2-16:1) transport, ER membrane-cell envelope (reversible), encoded by DRS2 [YAL026C].
- phosphatidylethanolamine (1-16:1, 2-16:1) [endoplasmic reticulum membrane] → phosphatidylethanolamine (1-16:1, 2-16:1) [mitochondrial membrane]. phosphatidylethanolamine (1-16:1, 2-16:1) transport, mitochondrial membrane-ER membrane (reversible), no gene assigned.
- phosphatidylethanolamine (1-16:1, 2-16:1) [mitochondrial membrane] → phosphatidylethanolamine (1-16:1, 2-16:1) [endoplasmic reticulum membrane]. phosphatidylethanolamine (1-16:1, 2-16:1) transport, mitochondrial membrane-ER membrane, no gene assigned.
- phosphatidylethanolamine (1-16:1, 2-16:1) [endoplasmic reticulum membrane] → phosphatidylethanolamine (1-16:1, 2-16:1) [Golgi membrane]. phosphatidylethanolamine (1-16:1, 2-16:1) transport, Golgi membrane-ER membrane (reversible), encoded by DRS2 [YAL026C].
- phosphatidylethanolamine (1-16:1, 2-16:1) [Golgi membrane] → phosphatidylethanolamine (1-16:1, 2-16:1) [endoplasmic reticulum membrane]. phosphatidylethanolamine (1-16:1, 2-16:1) transport, Golgi membrane-ER membrane, encoded by DRS2 [YAL026C].
- phosphatidylethanolamine (1-16:1, 2-16:1) [endoplasmic reticulum membrane] → phosphatidylethanolamine (1-16:1, 2-16:1) [vacuolar membrane]. phosphatidylethanolamine (1-16:1, 2-16:1) transport, vacuolar membrane-ER membrane (reversible), no gene assigned.
- phosphatidylethanolamine (1-16:1, 2-16:1) [vacuolar membrane] → phosphatidylethanolamine (1-16:1, 2-16:1) [endoplasmic reticulum membrane]. phosphatidylethanolamine (1-16:1, 2-16:1) transport, vacuolar membrane-ER membrane, no gene assigned.
- phosphatidylethanolamine (1-18:0, 2-16:1) [endoplasmic reticulum membrane] → phosphatidylethanolamine (1-18:0, 2-16:1) [lipid particle]. phosphatidylethanolamine (1-18:0, 2-16:1) transport, ER membrane-lipid particle, no gene assigned.
- phosphatidylethanolamine (1-18:0, 2-16:1) [lipid particle] → phosphatidylethanolamine (1-18:0, 2-16:1) [endoplasmic reticulum membrane]. phosphatidylethanolamine (1-18:0, 2-16:1) transport, ER membrane-lipid particle (reversible), no gene assigned.
- phosphatidylethanolamine (1-18:0, 2-16:1) [endoplasmic reticulum membrane] → phosphatidylethanolamine (1-18:0, 2-16:1) [cell envelope]. phosphatidylethanolamine (1-18:0, 2-16:1) transport, ER membrane-cell envelope, encoded by DRS2 [YAL026C].
- phosphatidylethanolamine (1-18:0, 2-16:1) [cell envelope] → phosphatidylethanolamine (1-18:0, 2-16:1) [endoplasmic reticulum membrane]. phosphatidylethanolamine (1-18:0, 2-16:1) transport, ER membrane-cell envelope (reversible), encoded by DRS2 [YAL026C].
- phosphatidylethanolamine (1-18:0, 2-16:1) [endoplasmic reticulum membrane] → phosphatidylethanolamine (1-18:0, 2-16:1) [mitochondrial membrane]. phosphatidylethanolamine (1-18:0, 2-16:1) transport, mitochondrial membrane-ER membrane (reversible), no gene assigned.
- phosphatidylethanolamine (1-18:0, 2-16:1) [mitochondrial membrane] → phosphatidylethanolamine (1-18:0, 2-16:1) [endoplasmic reticulum membrane]. phosphatidylethanolamine (1-18:0, 2-16:1) transport, mitochondrial membrane-ER membrane, no gene assigned.
- phosphatidylethanolamine (1-18:0, 2-16:1) [endoplasmic reticulum membrane] → phosphatidylethanolamine (1-18:0, 2-16:1) [Golgi membrane]. phosphatidylethanolamine (1-18:0, 2-16:1) transport, Golgi membrane-ER membrane (reversible), encoded by DRS2 [YAL026C].
- phosphatidylethanolamine (1-18:0, 2-16:1) [Golgi membrane] → phosphatidylethanolamine (1-18:0, 2-16:1) [endoplasmic reticulum membrane]. phosphatidylethanolamine (1-18:0, 2-16:1) transport, Golgi membrane-ER membrane, encoded by DRS2 [YAL026C].
- phosphatidylethanolamine (1-18:0, 2-16:1) [endoplasmic reticulum membrane] → phosphatidylethanolamine (1-18:0, 2-16:1) [vacuolar membrane]. phosphatidylethanolamine (1-18:0, 2-16:1) transport, vacuolar membrane-ER membrane (reversible), no gene assigned.
- phosphatidylethanolamine (1-18:0, 2-16:1) [vacuolar membrane] → phosphatidylethanolamine (1-18:0, 2-16:1) [endoplasmic reticulum membrane]. phosphatidylethanolamine (1-18:0, 2-16:1) transport, vacuolar membrane-ER membrane, no gene assigned.
- phosphatidylethanolamine (1-18:1, 2-16:1) [endoplasmic reticulum membrane] → phosphatidylethanolamine (1-18:1, 2-16:1) [lipid particle]. phosphatidylethanolamine (1-18:1, 2-16:1) transport, ER membrane-lipid particle, no gene assigned.
- phosphatidylethanolamine (1-18:1, 2-16:1) [lipid particle] → phosphatidylethanolamine (1-18:1, 2-16:1) [endoplasmic reticulum membrane]. phosphatidylethanolamine (1-18:1, 2-16:1) transport, ER membrane-lipid particle (reversible), no gene assigned.
- phosphatidylethanolamine (1-18:1, 2-16:1) [endoplasmic reticulum membrane] → phosphatidylethanolamine (1-18:1, 2-16:1) [cell envelope]. phosphatidylethanolamine (1-18:1, 2-16:1) transport, ER membrane-cell envelope, encoded by DRS2 [YAL026C].
- phosphatidylethanolamine (1-18:1, 2-16:1) [cell envelope] → phosphatidylethanolamine (1-18:1, 2-16:1) [endoplasmic reticulum membrane]. phosphatidylethanolamine (1-18:1, 2-16:1) transport, ER membrane-cell envelope (reversible), encoded by DRS2 [YAL026C].
- phosphatidylethanolamine (1-18:1, 2-16:1) [endoplasmic reticulum membrane] → phosphatidylethanolamine (1-18:1, 2-16:1) [mitochondrial membrane]. phosphatidylethanolamine (1-18:1, 2-16:1) transport, mitochondrial membrane-ER membrane (reversible), no gene assigned.
- phosphatidylethanolamine (1-18:1, 2-16:1) [mitochondrial membrane] → phosphatidylethanolamine (1-18:1, 2-16:1) [endoplasmic reticulum membrane]. phosphatidylethanolamine (1-18:1, 2-16:1) transport, mitochondrial membrane-ER membrane, no gene assigned.
- phosphatidylethanolamine (1-18:1, 2-16:1) [endoplasmic reticulum membrane] → phosphatidylethanolamine (1-18:1, 2-16:1) [Golgi membrane]. phosphatidylethanolamine (1-18:1, 2-16:1) transport, Golgi membrane-ER membrane (reversible), encoded by DRS2 [YAL026C].
- phosphatidylethanolamine (1-18:1, 2-16:1) [Golgi membrane] → phosphatidylethanolamine (1-18:1, 2-16:1) [endoplasmic reticulum membrane]. phosphatidylethanolamine (1-18:1, 2-16:1) transport, Golgi membrane-ER membrane, encoded by DRS2 [YAL026C].
- phosphatidylethanolamine (1-18:1, 2-16:1) [endoplasmic reticulum membrane] → phosphatidylethanolamine (1-18:1, 2-16:1) [vacuolar membrane]. phosphatidylethanolamine (1-18:1, 2-16:1) transport, vacuolar membrane-ER membrane (reversible), no gene assigned.
- phosphatidylethanolamine (1-18:1, 2-16:1) [vacuolar membrane] → phosphatidylethanolamine (1-18:1, 2-16:1) [endoplasmic reticulum membrane]. phosphatidylethanolamine (1-18:1, 2-16:1) transport, vacuolar membrane-ER membrane, no gene assigned.
- phosphatidylethanolamine (1-16:0, 2-18:1) [endoplasmic reticulum membrane] → phosphatidylethanolamine (1-16:0, 2-18:1) [lipid particle]. phosphatidylethanolamine (1-16:0, 2-18:1) transport, ER membrane-lipid particle, no gene assigned.
- phosphatidylethanolamine (1-16:0, 2-18:1) [lipid particle] → phosphatidylethanolamine (1-16:0, 2-18:1) [endoplasmic reticulum membrane]. phosphatidylethanolamine (1-16:0, 2-18:1) transport, ER membrane-lipid particle (reversible), no gene assigned.
- phosphatidylethanolamine (1-16:0, 2-18:1) [endoplasmic reticulum membrane] → phosphatidylethanolamine (1-16:0, 2-18:1) [cell envelope]. phosphatidylethanolamine (1-16:0, 2-18:1) transport, ER membrane-cell envelope, encoded by DRS2 [YAL026C].
- phosphatidylethanolamine (1-16:0, 2-18:1) [cell envelope] → phosphatidylethanolamine (1-16:0, 2-18:1) [endoplasmic reticulum membrane]. phosphatidylethanolamine (1-16:0, 2-18:1) transport, ER membrane-cell envelope (reversible), encoded by DRS2 [YAL026C].
- phosphatidylethanolamine (1-16:0, 2-18:1) [endoplasmic reticulum membrane] → phosphatidylethanolamine (1-16:0, 2-18:1) [mitochondrial membrane]. phosphatidylethanolamine (1-16:0, 2-18:1) transport, mitochondrial membrane-ER membrane (reversible), no gene assigned.
- phosphatidylethanolamine (1-16:0, 2-18:1) [mitochondrial membrane] → phosphatidylethanolamine (1-16:0, 2-18:1) [endoplasmic reticulum membrane]. phosphatidylethanolamine (1-16:0, 2-18:1) transport, mitochondrial membrane-ER membrane, no gene assigned.
- phosphatidylethanolamine (1-16:0, 2-18:1) [endoplasmic reticulum membrane] → phosphatidylethanolamine (1-16:0, 2-18:1) [Golgi membrane]. phosphatidylethanolamine (1-16:0, 2-18:1) transport, Golgi membrane-ER membrane (reversible), encoded by DRS2 [YAL026C].
- phosphatidylethanolamine (1-16:0, 2-18:1) [Golgi membrane] → phosphatidylethanolamine (1-16:0, 2-18:1) [endoplasmic reticulum membrane]. phosphatidylethanolamine (1-16:0, 2-18:1) transport, Golgi membrane-ER membrane, encoded by DRS2 [YAL026C].
- phosphatidylethanolamine (1-16:0, 2-18:1) [endoplasmic reticulum membrane] → phosphatidylethanolamine (1-16:0, 2-18:1) [vacuolar membrane]. phosphatidylethanolamine (1-16:0, 2-18:1) transport, vacuolar membrane-ER membrane (reversible), no gene assigned.
- phosphatidylethanolamine (1-16:0, 2-18:1) [vacuolar membrane] → phosphatidylethanolamine (1-16:0, 2-18:1) [endoplasmic reticulum membrane]. phosphatidylethanolamine (1-16:0, 2-18:1) transport, vacuolar membrane-ER membrane, no gene assigned.
- phosphatidylethanolamine (1-16:1, 2-18:1) [endoplasmic reticulum membrane] → phosphatidylethanolamine (1-16:1, 2-18:1) [lipid particle]. phosphatidylethanolamine (1-16:1, 2-18:1) transport, ER membrane-lipid particle, no gene assigned.
- phosphatidylethanolamine (1-16:1, 2-18:1) [lipid particle] → phosphatidylethanolamine (1-16:1, 2-18:1) [endoplasmic reticulum membrane]. phosphatidylethanolamine (1-16:1, 2-18:1) transport, ER membrane-lipid particle (reversible), no gene assigned.
- phosphatidylethanolamine (1-16:1, 2-18:1) [endoplasmic reticulum membrane] → phosphatidylethanolamine (1-16:1, 2-18:1) [cell envelope]. phosphatidylethanolamine (1-16:1, 2-18:1) transport, ER membrane-cell envelope, encoded by DRS2 [YAL026C].
- phosphatidylethanolamine (1-16:1, 2-18:1) [cell envelope] → phosphatidylethanolamine (1-16:1, 2-18:1) [endoplasmic reticulum membrane]. phosphatidylethanolamine (1-16:1, 2-18:1) transport, ER membrane-cell envelope (reversible), encoded by DRS2 [YAL026C].
- phosphatidylethanolamine (1-16:1, 2-18:1) [endoplasmic reticulum membrane] → phosphatidylethanolamine (1-16:1, 2-18:1) [mitochondrial membrane]. phosphatidylethanolamine (1-16:1, 2-18:1) transport, mitochondrial membrane-ER membrane (reversible), no gene assigned.
- phosphatidylethanolamine (1-16:1, 2-18:1) [mitochondrial membrane] → phosphatidylethanolamine (1-16:1, 2-18:1) [endoplasmic reticulum membrane]. phosphatidylethanolamine (1-16:1, 2-18:1) transport, mitochondrial membrane-ER membrane, no gene assigned.
- phosphatidylethanolamine (1-16:1, 2-18:1) [endoplasmic reticulum membrane] → phosphatidylethanolamine (1-16:1, 2-18:1) [Golgi membrane]. phosphatidylethanolamine (1-16:1, 2-18:1) transport, Golgi membrane-ER membrane (reversible), encoded by DRS2 [YAL026C].
- phosphatidylethanolamine (1-16:1, 2-18:1) [Golgi membrane] → phosphatidylethanolamine (1-16:1, 2-18:1) [endoplasmic reticulum membrane]. phosphatidylethanolamine (1-16:1, 2-18:1) transport, Golgi membrane-ER membrane, encoded by DRS2 [YAL026C].
- phosphatidylethanolamine (1-16:1, 2-18:1) [endoplasmic reticulum membrane] → phosphatidylethanolamine (1-16:1, 2-18:1) [vacuolar membrane]. phosphatidylethanolamine (1-16:1, 2-18:1) transport, vacuolar membrane-ER membrane (reversible), no gene assigned.
- phosphatidylethanolamine (1-16:1, 2-18:1) [vacuolar membrane] → phosphatidylethanolamine (1-16:1, 2-18:1) [endoplasmic reticulum membrane]. phosphatidylethanolamine (1-16:1, 2-18:1) transport, vacuolar membrane-ER membrane, no gene assigned.
- phosphatidylethanolamine (1-18:0, 2-18:1) [endoplasmic reticulum membrane] → phosphatidylethanolamine (1-18:0, 2-18:1) [lipid particle]. phosphatidylethanolamine (1-18:0, 2-18:1) transport, ER membrane-lipid particle, no gene assigned.
- phosphatidylethanolamine (1-18:0, 2-18:1) [lipid particle] → phosphatidylethanolamine (1-18:0, 2-18:1) [endoplasmic reticulum membrane]. phosphatidylethanolamine (1-18:0, 2-18:1) transport, ER membrane-lipid particle (reversible), no gene assigned.
- phosphatidylethanolamine (1-18:0, 2-18:1) [endoplasmic reticulum membrane] → phosphatidylethanolamine (1-18:0, 2-18:1) [cell envelope]. phosphatidylethanolamine (1-18:0, 2-18:1) transport, ER membrane-cell envelope, encoded by DRS2 [YAL026C].
- phosphatidylethanolamine (1-18:0, 2-18:1) [cell envelope] → phosphatidylethanolamine (1-18:0, 2-18:1) [endoplasmic reticulum membrane]. phosphatidylethanolamine (1-18:0, 2-18:1) transport, ER membrane-cell envelope (reversible), encoded by DRS2 [YAL026C].
- phosphatidylethanolamine (1-18:0, 2-18:1) [endoplasmic reticulum membrane] → phosphatidylethanolamine (1-18:0, 2-18:1) [mitochondrial membrane]. phosphatidylethanolamine (1-18:0, 2-18:1) transport, mitochondrial membrane-ER membrane (reversible), no gene assigned.
- phosphatidylethanolamine (1-18:0, 2-18:1) [mitochondrial membrane] → phosphatidylethanolamine (1-18:0, 2-18:1) [endoplasmic reticulum membrane]. phosphatidylethanolamine (1-18:0, 2-18:1) transport, mitochondrial membrane-ER membrane, no gene assigned.
- phosphatidylethanolamine (1-18:0, 2-18:1) [endoplasmic reticulum membrane] → phosphatidylethanolamine (1-18:0, 2-18:1) [Golgi membrane]. phosphatidylethanolamine (1-18:0, 2-18:1) transport, Golgi membrane-ER membrane (reversible), encoded by DRS2 [YAL026C].
- phosphatidylethanolamine (1-18:0, 2-18:1) [Golgi membrane] → phosphatidylethanolamine (1-18:0, 2-18:1) [endoplasmic reticulum membrane]. phosphatidylethanolamine (1-18:0, 2-18:1) transport, Golgi membrane-ER membrane, encoded by DRS2 [YAL026C].
- phosphatidylethanolamine (1-18:0, 2-18:1) [endoplasmic reticulum membrane] → phosphatidylethanolamine (1-18:0, 2-18:1) [vacuolar membrane]. phosphatidylethanolamine (1-18:0, 2-18:1) transport, vacuolar membrane-ER membrane (reversible), no gene assigned.
- phosphatidylethanolamine (1-18:0, 2-18:1) [vacuolar membrane] → phosphatidylethanolamine (1-18:0, 2-18:1) [endoplasmic reticulum membrane]. phosphatidylethanolamine (1-18:0, 2-18:1) transport, vacuolar membrane-ER membrane, no gene assigned.
- phosphatidylethanolamine (1-18:1, 2-18:1) [endoplasmic reticulum membrane] → phosphatidylethanolamine (1-18:1, 2-18:1) [lipid particle]. phosphatidylethanolamine (1-18:1, 2-18:1) transport, ER membrane-lipid particle, no gene assigned.
- phosphatidylethanolamine (1-18:1, 2-18:1) [lipid particle] → phosphatidylethanolamine (1-18:1, 2-18:1) [endoplasmic reticulum membrane]. phosphatidylethanolamine (1-18:1, 2-18:1) transport, ER membrane-lipid particle (reversible), no gene assigned.
- phosphatidylethanolamine (1-18:1, 2-18:1) [endoplasmic reticulum membrane] → phosphatidylethanolamine (1-18:1, 2-18:1) [cell envelope]. phosphatidylethanolamine (1-18:1, 2-18:1) transport, ER membrane-cell envelope, encoded by DRS2 [YAL026C].
- phosphatidylethanolamine (1-18:1, 2-18:1) [cell envelope] → phosphatidylethanolamine (1-18:1, 2-18:1) [endoplasmic reticulum membrane]. phosphatidylethanolamine (1-18:1, 2-18:1) transport, ER membrane-cell envelope (reversible), encoded by DRS2 [YAL026C].
- phosphatidylethanolamine (1-18:1, 2-18:1) [endoplasmic reticulum membrane] → phosphatidylethanolamine (1-18:1, 2-18:1) [mitochondrial membrane]. phosphatidylethanolamine (1-18:1, 2-18:1) transport, mitochondrial membrane-ER membrane (reversible), no gene assigned.
- phosphatidylethanolamine (1-18:1, 2-18:1) [mitochondrial membrane] → phosphatidylethanolamine (1-18:1, 2-18:1) [endoplasmic reticulum membrane]. phosphatidylethanolamine (1-18:1, 2-18:1) transport, mitochondrial membrane-ER membrane, no gene assigned.
- phosphatidylethanolamine (1-18:1, 2-18:1) [endoplasmic reticulum membrane] → phosphatidylethanolamine (1-18:1, 2-18:1) [Golgi membrane]. phosphatidylethanolamine (1-18:1, 2-18:1) transport, Golgi membrane-ER membrane (reversible), encoded by DRS2 [YAL026C].
- phosphatidylethanolamine (1-18:1, 2-18:1) [Golgi membrane] → phosphatidylethanolamine (1-18:1, 2-18:1) [endoplasmic reticulum membrane]. phosphatidylethanolamine (1-18:1, 2-18:1) transport, Golgi membrane-ER membrane, encoded by DRS2 [YAL026C].
- phosphatidylethanolamine (1-18:1, 2-18:1) [endoplasmic reticulum membrane] → phosphatidylethanolamine (1-18:1, 2-18:1) [vacuolar membrane]. phosphatidylethanolamine (1-18:1, 2-18:1) transport, vacuolar membrane-ER membrane (reversible), no gene assigned.
- phosphatidylethanolamine (1-18:1, 2-18:1) [vacuolar membrane] → phosphatidylethanolamine (1-18:1, 2-18:1) [endoplasmic reticulum membrane]. phosphatidylethanolamine (1-18:1, 2-18:1) transport, vacuolar membrane-ER membrane, no gene assigned.
- 1-acylglycerophosphocholine (16:0) [endoplasmic reticulum membrane] → 1-acylglycerophosphocholine (16:0) [lipid particle]. 1-acylglycerophosphocholine (16:0) transport, ER membrane-lipid particle, no gene assigned.
- 1-acylglycerophosphocholine (16:0) [lipid particle] → 1-acylglycerophosphocholine (16:0) [endoplasmic reticulum membrane]. 1-acylglycerophosphocholine (16:0) transport, ER membrane-lipid particle (reversible), no gene assigned.
- 1-acylglycerophosphocholine (16:1) [endoplasmic reticulum membrane] → 1-acylglycerophosphocholine (16:1) [lipid particle]. 1-acylglycerophosphocholine (16:1) transport, ER membrane-lipid particle, no gene assigned.
- 1-acylglycerophosphocholine (16:1) [lipid particle] → 1-acylglycerophosphocholine (16:1) [endoplasmic reticulum membrane]. 1-acylglycerophosphocholine (16:1) transport, ER membrane-lipid particle (reversible), no gene assigned.
- 1-acylglycerophosphocholine (18:0) [endoplasmic reticulum membrane] → 1-acylglycerophosphocholine (18:0) [lipid particle]. 1-acylglycerophosphocholine (18:0) transport, ER membrane-lipid particle, no gene assigned.
- 1-acylglycerophosphocholine (18:0) [lipid particle] → 1-acylglycerophosphocholine (18:0) [endoplasmic reticulum membrane]. 1-acylglycerophosphocholine (18:0) transport, ER membrane-lipid particle (reversible), no gene assigned.
- 1-acylglycerophosphocholine (18:1) [endoplasmic reticulum membrane] → 1-acylglycerophosphocholine (18:1) [lipid particle]. 1-acylglycerophosphocholine (18:1) transport, ER membrane-lipid particle, no gene assigned.
- 1-acylglycerophosphocholine (18:1) [lipid particle] → 1-acylglycerophosphocholine (18:1) [endoplasmic reticulum membrane]. 1-acylglycerophosphocholine (18:1) transport, ER membrane-lipid particle (reversible), no gene assigned.
- 1-acylglycerophosphoethanolamine (16:0) [endoplasmic reticulum membrane] → 1-acylglycerophosphoethanolamine (16:0) [lipid particle]. 1-acylglycerophosphoethanolamine (16:0) transport, ER membrane-lipid particle, no gene assigned.
- 1-acylglycerophosphoethanolamine (16:0) [lipid particle] → 1-acylglycerophosphoethanolamine (16:0) [endoplasmic reticulum membrane]. 1-acylglycerophosphoethanolamine (16:0) transport, ER membrane-lipid particle (reversible), no gene assigned.
- 1-acylglycerophosphoethanolamine (16:1) [endoplasmic reticulum membrane] → 1-acylglycerophosphoethanolamine (16:1) [lipid particle]. 1-acylglycerophosphoethanolamine (16:1) transport, ER membrane-lipid particle, no gene assigned.
- 1-acylglycerophosphoethanolamine (16:1) [lipid particle] → 1-acylglycerophosphoethanolamine (16:1) [endoplasmic reticulum membrane]. 1-acylglycerophosphoethanolamine (16:1) transport, ER membrane-lipid particle (reversible), no gene assigned.
- 1-acylglycerophosphoethanolamine (18:0) [endoplasmic reticulum membrane] → 1-acylglycerophosphoethanolamine (18:0) [lipid particle]. 1-acylglycerophosphoethanolamine (18:0) transport, ER membrane-lipid particle, no gene assigned.
- 1-acylglycerophosphoethanolamine (18:0) [lipid particle] → 1-acylglycerophosphoethanolamine (18:0) [endoplasmic reticulum membrane]. 1-acylglycerophosphoethanolamine (18:0) transport, ER membrane-lipid particle (reversible), no gene assigned.
- 1-acylglycerophosphoethanolamine (18:1) [endoplasmic reticulum membrane] → 1-acylglycerophosphoethanolamine (18:1) [lipid particle]. 1-acylglycerophosphoethanolamine (18:1) transport, ER membrane-lipid particle, no gene assigned.
- 1-acylglycerophosphoethanolamine (18:1) [lipid particle] → 1-acylglycerophosphoethanolamine (18:1) [endoplasmic reticulum membrane]. 1-acylglycerophosphoethanolamine (18:1) transport, ER membrane-lipid particle (reversible), no gene assigned.
- 0.527012 Ala-tRNA(Ala) + 0.184592 Arg-tRNA(Arg) + 0.11682 Asn-tRNA(Asn) + 0.341731 Asp-tRNA(Asp) + 0.00758126 Cys-tRNA(Cys) + 0.12107 Gln-tRNA(Gln) + 0.34667 Glu-tRNA(Glu) + 0.333575 Gly-tRNA(Gly) + 0.0761572 His-tRNA(His) + 0.22135 Ile-tRNA(Ile) + 0.340467 Leu-tRNA(Leu) + 0.328751 Lys-tRNA(Lys) + 0.0582379 Met-tRNA(Met) + 0.153808 Phe-tRNA(Phe) + 0.189187 Pro-tRNA(Pro) + 0.212964 Ser-tRNA(Ser) + 0.219857 Thr-tRNA(Thr) + 0.0326224 Trp-tRNA(Trp) + 0.117165 Tyr-tRNA(Tyr) + 0.30394 Val-tRNA(Val) → 0.527012 tRNA(Ala) + 0.184592 tRNA(Arg) + 0.11682 tRNA(Asn) + 0.341731 tRNA(Asp) + 0.00758126 tRNA(Cys) + 0.12107 tRNA(Gln) + 0.34667 tRNA(Glu) + 0.333575 tRNA(Gly) + 0.0761572 tRNA(His) + 0.22135 tRNA(Ile) + 0.340467 tRNA(Leu) + 0.328751 tRNA(Lys) + 0.0582379 tRNA(Met) + 0.153808 tRNA(Phe) + 0.189187 tRNA(Pro) + 0.212964 tRNA(Ser) + 0.219857 tRNA(Thr) + 0.0326224 tRNA(Trp) + 0.117165 tRNA(Tyr) + 0.30394 tRNA(Val) + protein in the cytoplasm. protein pseudoreaction, no gene assigned.